Pathway: Valine, leucine and isoleucine biosynthesis - Paraperibacillus esterisolvens
KEGG pathway pest00290
Organism: Paraperibacillus esterisolvens (Prokaryotes > Bacteria > Bacilli > Paraperibacillus)
Derived from the reference map by orthology, which does not show that the pathway is active here.
Only part of this genome's gene assignments is listed here.
Class: Metabolism > Amino acid metabolism

Valine/isoleucine biosynthesis, pyruvate => valine / 2-oxobutanoate => isoleucine (module M00019, complete in this genome):
1. Pyruvate => (S)-2-Acetolactate. (S)-2-Acetolactate + CO2 <=> 2 Pyruvate (R00226, EC 2.2.1.6). Catalysed by acetolactate synthase I/III small subunit: ilvN (V1501_15905).
2. (S)-2-Acetolactate <=> 3-Hydroxy-3-methyl-2-oxobutanoic acid (R05071, EC 1.1.1.86). Catalysed by ketol-acid reductoisomerase: ilvC (V1501_15900).
3. 3-Hydroxy-3-methyl-2-oxobutanoic acid <=> (R)-2,3-Dihydroxy-3-methylbutanoate. (R)-2,3-Dihydroxy-3-methylbutanoate + NADP+ <=> 3-Hydroxy-3-methyl-2-oxobutanoic acid + NADPH + H+ (R04440, EC 1.1.1.86). Catalysed by ketol-acid reductoisomerase: ilvC.
- Alternative to steps 2-3: (S)-2-Acetolactate => (R)-2,3-Dihydroxy-3-methylbutanoate. (R)-2,3-Dihydroxy-3-methylbutanoate + NADP+ <=> (S)-2-Acetolactate + NADPH + H+ (R04439, EC 1.1.1.86). Catalysed by ketol-acid reductoisomerase: ilvC.
4. (R)-2,3-Dihydroxy-3-methylbutanoate => 3-Methyl-2-oxobutanoic acid. (R)-2,3-Dihydroxy-3-methylbutanoate <=> 3-Methyl-2-oxobutanoic acid + H2O (R04441, EC 4.2.1.9). Catalysed by dihydroxy-acid dehydratase: ilvD (V1501_13305).
5. 3-Methyl-2-oxobutanoic acid => L-Valine. Reaction R01214.
6. New starting compound: 2-Oxobutanoate => (S)-2-Aceto-2-hydroxybutanoate. Pyruvate + 2-Oxobutanoate <=> (S)-2-Aceto-2-hydroxybutanoate + CO2 (R08648, EC 2.2.1.6). Catalysed by acetolactate synthase I/III small subunit: ilvN.
7. (S)-2-Aceto-2-hydroxybutanoate <=> (R)-3-Hydroxy-3-methyl-2-oxopentanoate (R05069, EC 1.1.1.86). Catalysed by ketol-acid reductoisomerase: ilvC.
8. (R)-3-Hydroxy-3-methyl-2-oxopentanoate <=> (R)-2,3-Dihydroxy-3-methylpentanoate. (R)-2,3-Dihydroxy-3-methylpentanoate + NADP+ <=> (R)-3-Hydroxy-3-methyl-2-oxopentanoate + NADPH + H+ (R05068, EC 1.1.1.86). Catalysed by ketol-acid reductoisomerase: ilvC.
9. (R)-2,3-Dihydroxy-3-methylpentanoate => (S)-3-Methyl-2-oxopentanoic acid. (R)-2,3-Dihydroxy-3-methylpentanoate <=> (S)-3-Methyl-2-oxopentanoic acid + H2O (R05070, EC 4.2.1.9). Catalysed by dihydroxy-acid dehydratase: ilvD.
10. (S)-3-Methyl-2-oxopentanoic acid => L-Isoleucine. Reaction R02199.

Leucine biosynthesis, 2-oxoisovalerate => 2-oxoisocaproate (module M00432, complete in this genome):
1. 3-Methyl-2-oxobutanoic acid + Acetyl-CoA => alpha-Isopropylmalate. alpha-Isopropylmalate + CoA <=> Acetyl-CoA + 3-Methyl-2-oxobutanoic acid + H2O (R01213, EC 2.3.3.13). Catalysed by 2-isopropylmalate synthase: V1501_15895.
2. alpha-Isopropylmalate <=> (2R,3S)-3-Isopropylmalate. alpha-Isopropylmalate <=> 2-Isopropylmaleate + H2O (R03968, EC 4.2.1.33). Catalysed by 3-isopropylmalate/(R)-2-methylmalate dehydratase large subunit: leuC (V1501_15885); 3-isopropylmalate/(R)-2-methylmalate dehydratase small subunit: leuD (V1501_15880). Then: (2R,3S)-3-Isopropylmalate <=> 2-Isopropylmaleate + H2O (R04001, EC 4.2.1.33). Catalysed by 3-isopropylmalate/(R)-2-methylmalate dehydratase large subunit: leuC; 3-isopropylmalate/(R)-2-methylmalate dehydratase small subunit: leuD.
3. (2R,3S)-3-Isopropylmalate => 4-Methyl-2-oxopentanoate. (2R,3S)-3-Isopropylmalate + NAD+ <=> (2S)-2-Isopropyl-3-oxosuccinate + NADH + H+ (R04426, EC 1.1.1.85). Catalysed by 3-isopropylmalate dehydrogenase: leuB (V1501_15890). Then: 4-Methyl-2-oxopentanoate + CO2 <=> (2S)-2-Isopropyl-3-oxosuccinate (R01652). Non-enzymatic.

Isoleucine biosynthesis, pyruvate => 2-oxobutanoate (module M00535, partly present):
1. Pyruvate => (R)-2-Methylmalate. Reaction R07399.
2. (R)-2-Methylmalate => 2-Methylmaleate. (R)-2-Methylmalate <=> 2-Methylmaleate + H2O (R03896, EC 4.2.1.35). Catalysed by 3-isopropylmalate/(R)-2-methylmalate dehydratase large subunit: leuC; 3-isopropylmalate/(R)-2-methylmalate dehydratase small subunit: leuD.
3. 2-Methylmaleate => D-erythro-3-Methylmalate. 2-Methylmaleate + H2O <=> D-erythro-3-Methylmalate (R03898, EC 4.2.1.35). Catalysed by 3-isopropylmalate/(R)-2-methylmalate dehydratase large subunit: leuC; 3-isopropylmalate/(R)-2-methylmalate dehydratase small subunit: leuD.
4. D-erythro-3-Methylmalate => 2-Oxobutanoate. 2-Oxobutanoate + CO2 + NADH + H+ <=> D-erythro-3-Methylmalate + NAD+ (R00994, EC 1.1.1.85). Catalysed by 3-isopropylmalate dehydrogenase: leuB.

Further reactions:
- L-Threonine => 2-Oxobutanoate. L-Threonine <=> 2-Oxobutanoate + Ammonia (R00996, EC 4.3.1.19). Catalysed by threonine dehydratase: ilvA (V1501_13265).
- 3-Methyl-2-oxobutanoic acid => L-Valine. L-Valine + H2O + NAD+ <=> 3-Methyl-2-oxobutanoic acid + Ammonia + NADH + H+ (R01434, EC 1.4.1.9). Catalysed by leucine dehydrogenase: bcd (V1501_14425).
- (S)-3-Methyl-2-oxopentanoic acid => L-Isoleucine. L-Isoleucine + NAD+ + H2O <=> (S)-3-Methyl-2-oxopentanoic acid + Ammonia + NADH + H+ (R02196, EC 1.4.1.9). Catalysed by leucine dehydrogenase: bcd.
- L-Leucine <=> 4-Methyl-2-oxopentanoate. L-Leucine + H2O + NAD+ <=> 4-Methyl-2-oxopentanoate + Ammonia + NADH + H+ (R01088, EC 1.4.1.9). Catalysed by leucine dehydrogenase: bcd.

Modules complete in this genome:
- Valine/isoleucine biosynthesis, pyruvate => valine / 2-oxobutanoate => isoleucine (M00019)
- Isoleucine biosynthesis, threonine => 2-oxobutanoate => isoleucine (M00570)
- Leucine biosynthesis, 2-oxoisovalerate => 2-oxoisocaproate (M00432)
